Organism: Pseudoalteromonas ulvae. Proteins placed by automatic annotation (unreviewed entries).

Member: D-alanine--D-alanine ligase (EC 6.3.2.4). Genes: ddl (B1199_10995, A0A244CPT5)
  2 D-alanine + ATP = D-alanyl-D-alanine + ADP + phosphate + H(+) [RHEA:11224]
Member: UDP-N-acetylmuramate dehydrogenase (EC 1.3.1.98). Genes: murB (B1199_00850, A0A244CTD5), murB (B1199_18405, A0A2C9ZZA9)
  UDP-N-acetyl-alpha-D-muramate + NADP(+) = UDP-N-acetyl-3-O-(1-carboxyvinyl)-alpha-D-glucosamine + NADPH + H(+) [RHEA:12248]
Member: glutamate racemase (EC 5.1.1.3). Genes: murI (B1199_20510, A0A244CL36)
  L-glutamate = D-glutamate [RHEA:12813]
Member: UDP-N-acetylmuramoyl-L-alanine--D-glutamate ligase (EC 6.3.2.9). Genes: murD (B1199_10975, A0A244CPQ6)
  UDP-N-acetyl-alpha-D-muramoyl-L-alanine + D-glutamate + ATP = UDP-N-acetyl-alpha-D-muramoyl-L-alanyl-D-glutamate + ADP + phosphate + H(+) [RHEA:16429]
Member: UDP-N-acetylglucosamine 1-carboxyvinyltransferase (EC 2.5.1.7). Genes: murA (B1199_10810, A0A244CPM0)
  phosphoenolpyruvate + UDP-N-acetyl-alpha-D-glucosamine = UDP-N-acetyl-3-O-(1-carboxyvinyl)-alpha-D-glucosamine + phosphate [RHEA:18681]
Member: UDP-N-acetylmuramate--L-alanine ligase (EC 6.3.2.8). Genes: murC (B1199_10990, A0A244CPN9)
  UDP-N-acetyl-alpha-D-muramate + L-alanine + ATP = UDP-N-acetyl-alpha-D-muramoyl-L-alanine + ADP + phosphate + H(+) [RHEA:23372]
Member: UDP-N-acetylmuramoyl-L-alanyl-D-glutamate--2,6-diaminopimelate ligase (EC 6.3.2.13). Genes: murE (B1199_10960, A0A244CPN7)
  UDP-N-acetyl-alpha-D-muramoyl-L-alanyl-D-glutamate + meso-2,6-diaminopimelate + ATP = UDP-N-acetyl-alpha-D-muramoyl-L-alanyl-gamma-D-glutamyl-meso-2,6-diaminopimelate + ADP + phosphate + H(+) [RHEA:23676]
Member: peptidoglycan glycosyltransferase (EC 2.4.99.28). Genes: B1199_14100 (A0A244CNW9), ftsW (B1199_10980, A0A244CPR4), B1199_02360 (A0A244CU70), mrdB (B1199_04460, A0A244CVE1)
  [GlcNAc-(1->4)-Mur2Ac(oyl-L-Ala-gamma-D-Glu-L-Lys-D-Ala-D-Ala)](n)-di-trans,octa-cis-undecaprenyl diphosphate + beta-D-GlcNAc-(1->4)-Mur2Ac(oyl-L-Ala-gamma-D-Glu-L-Lys-D-Ala-D-Ala)-di-trans,octa-cis-undecaprenyl diphosphate = [GlcNAc-(1->4)-Mur2Ac(oyl-L-Ala-gamma-D-Glu-L-Lys-D-Ala-D-Ala)](n+1)-di-trans,octa-cis-undecaprenyl diphosphate + di-trans,octa-cis-undecaprenyl diphosphate + H(+) [RHEA:23708]
Member: UDP-N-acetylmuramoyl-tripeptide--D-alanyl-D-alanine ligase (EC 6.3.2.10). Genes: murF (B1199_10965, A0A244CPQ0)
  D-alanyl-D-alanine + UDP-N-acetyl-alpha-D-muramoyl-L-alanyl-gamma-D-glutamyl-meso-2,6-diaminopimelate + ATP = UDP-N-acetyl-alpha-D-muramoyl-L-alanyl-gamma-D-glutamyl-meso-2,6-diaminopimeloyl-D-alanyl-D-alanine + ADP + phosphate + H(+) [RHEA:28374]
Member: phospho-N-acetylmuramoyl-pentapeptide-transferase (EC 2.7.8.13). Genes: mraY (B1199_10970, A0A244CPP7)
  UDP-N-acetyl-alpha-D-muramoyl-L-alanyl-gamma-D-glutamyl-meso-2,6-diaminopimeloyl-D-alanyl-D-alanine + di-trans,octa-cis-undecaprenyl phosphate = di-trans,octa-cis-undecaprenyl diphospho-N-acetyl-alpha-D-muramoyl-L-alanyl-D-glutamyl-meso-2,6-diaminopimeloyl-D-alanyl-D-alanine + UMP [RHEA:28386]
Member: undecaprenyldiphospho-muramoylpentapeptide beta-N-acetylglucosaminyltransferase (EC 2.4.1.227). Genes: murG (B1199_10985, A0A244CQ13)
  di-trans,octa-cis-undecaprenyl diphospho-N-acetyl-alpha-D-muramoyl-L-alanyl-D-glutamyl-meso-2,6-diaminopimeloyl-D-alanyl-D-alanine + UDP-N-acetyl-alpha-D-glucosamine = di-trans,octa-cis-undecaprenyl diphospho-[N-acetyl-alpha-D-glucosaminyl-(1->4)]-N-acetyl-alpha-D-muramoyl-L-alanyl-D-glutamyl-meso-2,6-diaminopimeloyl-D-alanyl-D-alanine + UDP + H(+) [RHEA:31227]
Other members. Genes: ftsI (B1199_10955, A0A244CPP1), B1199_01160 (A0A244CTH0), B1199_04450 (A0A244CV63), murJ (B1199_03795, A0A244CW36), mrdA (B1199_04465, A0A244CW45)

Pathway: peptidoglycan biosynthesis (cell wall biogenesis) in Pseudoalteromonas ulvae.
